MapMan bin: RNA biosynthesis > RNA polymerase II-dependent transcription > RNA polymerase-II phosphorylation/dephosphorylation > CTDK-I protein kinase complex
Species: Petunia axillaris
Database: MapMan bin assignment (PLAZA 5.0)
Identifier: 15.3.2.1
Parent bin: RNA biosynthesis > RNA polymerase II-dependent transcription > RNA polymerase-II phosphorylation/dephosphorylation
Child terms with annotated genes: RNA biosynthesis > RNA polymerase II-dependent transcription > RNA polymerase-II phosphorylation/dephosphorylation > CTDK-I protein kinase complex > catalytic component CDKC-1/CTK1 (2); RNA biosynthesis > RNA polymerase II-dependent transcription > RNA polymerase-II phosphorylation/dephosphorylation > CTDK-I protein kinase complex > T-class cyclin regulatory component (1)

RNA biosynthesis > RNA polymerase II-dependent transcription > RNA polymerase-II phosphorylation/dephosphorylation > CTDK-I protein kinase complex > catalytic component CDKC-1/CTK1 (2):
Peaxi162Scf00526g00822, Peaxi162Scf01101g00007

RNA biosynthesis > RNA polymerase II-dependent transcription > RNA polymerase-II phosphorylation/dephosphorylation > CTDK-I protein kinase complex > T-class cyclin regulatory component (1):
Peaxi162Scf00003g05382
